A KEGG organism pathway
Organism: Cynoglossus semilaevis (tongue sole) (Eukaryotes > Animals > Fishes > other Teleostei)
The steps and any description are KEGG's general ones. This genome's genes are matched to them by orthology.

Reaction sequence 1
1) alpha-D-Galactose => alpha-D-Galactose 1-phosphate. ATP + alpha-D-Galactose <=> ADP + alpha-D-Galactose 1-phosphate (R01092, EC 2.7.1.6). Catalysed by galactokinase: galk1 (103381831).
2) alpha-D-Galactose 1-phosphate <=> UDP-alpha-D-galactose. UDP-glucose + alpha-D-Galactose 1-phosphate <=> D-Glucose 1-phosphate + UDP-alpha-D-galactose (R00955, EC 2.7.7.12). Catalysed by UDPglucose--hexose-1-phosphate uridylyltransferase: galt (103390305).

Further reactions
- UDP-alpha-D-galactose <=> UDP-glucose. UDP-glucose <=> UDP-alpha-D-galactose (R00291, EC 5.1.3.2). Catalysed by UDP-glucose 4-epimerase: gale (103386229).
- D-Galactose <=> Galactitol. D-Galactose + NADH + H+ <=> Galactitol + NAD+ (R01093, EC 1.1.1.21). Catalysed by aldehyde reductase: 103382877, 107988900.
- D-Tagatose 6-phosphate <=> D-Tagatose 1,6-bisphosphate. D-Tagatose 6-phosphate + ATP <=> D-Tagatose 1,6-bisphosphate + ADP (R03236, EC 2.7.1.11). Catalysed by 6-phosphofructokinase 1: pfkmb (103385968).
- D-Tagatose 6-phosphate <=> D-Tagatose 1,6-bisphosphate. CTP + D-Tagatose 6-phosphate <=> CDP + D-Tagatose 1,6-bisphosphate (R03237, EC 2.7.1.11). Catalysed by 6-phosphofructokinase 1: pfkmb.
- D-Tagatose 6-phosphate <=> D-Tagatose 1,6-bisphosphate. UTP + D-Tagatose 6-phosphate <=> UDP + D-Tagatose 1,6-bisphosphate (R03238, EC 2.7.1.11). Catalysed by 6-phosphofructokinase 1: pfkmb.
- D-Tagatose 6-phosphate <=> D-Tagatose 1,6-bisphosphate. ITP + D-Tagatose 6-phosphate <=> IDP + D-Tagatose 1,6-bisphosphate (R03239, EC 2.7.1.11). Catalysed by 6-phosphofructokinase 1: pfkmb.
- D-Galactose <=> Galactitol. D-Galactose + NADPH + H+ <=> Galactitol + NADP+ (R01095, EC 1.1.1.21). Catalysed by aldehyde reductase: 103382877, 107988900.
- UDP-alpha-D-galactose => Lactose. UDP-alpha-D-galactose + D-Glucose <=> UDP + Lactose (R00503, EC 2.4.1.22). Catalysed by beta-1,4-galactosyltransferase 1: 103376904, b4galt1l (103390794); beta-1,4-galactosyltransferase 2: b4galt2 (103396367).
- Lactose => alpha-D-Glucose + D-Galactose. Lactose + H2O <=> alpha-D-Glucose + D-Galactose (R01678, EC 3.2.1.108, 3.2.1.23). Catalysed by lactase-phlorizin hydrolase: lct (103392433); beta-galactosidase: glb1 (103383516).
- alpha-D-Glucose <=> alpha-D-Glucose 6-phosphate. ATP + alpha-D-Glucose <=> ADP + alpha-D-Glucose 6-phosphate (R01786, EC 2.7.1.1, 2.7.1.2). Catalysed by hexokinase: 103379131, hk1 (103379132), 103383177, 103395606, 103397269, 103397466; glucokinase: gck (103397747).
- alpha-D-Glucose 6-phosphate <=> alpha-D-Glucose. alpha-D-Glucose 6-phosphate + H2O <=> alpha-D-Glucose + Orthophosphate (R01788, EC 3.1.3.9). Catalysed by glucose-6-phosphatase: g6pc3 (103381573), g6pc1a.2 (103381845), g6pc1a.1 (103381906).
- alpha-D-Galactosyl-(1->3)-1D-myo-inositol <=> D-Galactose + myo-Inositol. alpha-D-Galactosyl-(1->3)-1D-myo-inositol + H2O <=> myo-Inositol + D-Galactose (R01194, EC 3.2.1.22). Catalysed by alpha-galactosidase: gla (103390516).
- Raffinose => Sucrose. Raffinose + H2O <=> D-Galactose + Sucrose (R01103, EC 3.2.1.22). Catalysed by alpha-galactosidase: gla.
- Sucrose => D-Glucose + D-Fructose. Sucrose + H2O <=> D-Fructose + D-Glucose (R00801, EC 3.2.1.20). Catalysed by maltase-glucoamylase: si (103377566); lysosomal alpha-glucosidase: gaa2 (103383270), gaa (103393066); neutral alpha-glucosidase C: ganc (103381542).
- Melibiose => D-Galactose + D-Glucose. Melibiose + H2O <=> D-Galactose + D-Glucose (R01101, EC 3.2.1.22). Catalysed by alpha-galactosidase: gla.
- Stachyose => D-Galactose + Raffinose. Stachyose + H2O <=> Raffinose + D-Galactose (R03634, EC 3.2.1.22). Catalysed by alpha-galactosidase: gla.
- D-Gal alpha 1->6D-Gal alpha 1->6D-Glucose => Melibiose + D-Galactose. D-Gal alpha 1->6D-Gal alpha 1->6D-Glucose + H2O <=> D-Galactose + Melibiose (R05549, EC 3.2.1.22). Catalysed by alpha-galactosidase: gla.
- D-Glucose 1-phosphate <=> UDP-glucose. UTP + D-Glucose 1-phosphate <=> Diphosphate + UDP-glucose (R00289, EC 2.7.7.9). Catalysed by UTP--glucose-1-phosphate uridylyltransferase: 103383895, ugp2b (103386932).
- D-Glucose 1-phosphate <=> alpha-D-Glucose 6-phosphate (R00959, EC 5.4.2.2). Catalysed by phosphoglucomutase: pgm1 (103395504), 103398830; phosphoglucomutase / phosphopentomutase: pgm2 (103383724).
- 3-beta-D-Galactosyl-sn-glycerol <=> Glycerol + D-Galactose. 3-beta-D-Galactosyl-sn-glycerol + H2O <=> D-Galactose + Glycerol (R01104, EC 3.2.1.22). Catalysed by alpha-galactosidase: gla.
- Epimelibiose <=> D-Mannose + D-Galactose. Epimelibiose + H2O <=> D-Mannose + D-Galactose (R01329, EC 3.2.1.22). Catalysed by alpha-galactosidase: gla.
- Melibiitol <=> D-Sorbitol + D-Galactose. Melibiitol + H2O <=> D-Sorbitol + D-Galactose (R02926, EC 3.2.1.22). Catalysed by alpha-galactosidase: gla.

The pathway described above: Galactose metabolism - Cynoglossus semilaevis (tongue sole)
KEGG pathway csem00052
Class: Metabolism > Carbohydrate metabolism

Modules complete in this genome
- UDP-Gal biosynthesis, Gal => UDP-Gal (M00554)
